L-lysine degradation via saccharopine pathway in Pseudomonas alkylphenolica

Class: Amino-acid degradation. Proteins placed by automatic annotation (unreviewed entries).

Sub-pathway: glutaryl-CoA from L-lysine
Step 6 of 6: dihydrolipoyllysine-residue succinyltransferase (EC 2.3.1.61). Genes: odhB (GPJ81_18170, A0A6I6H2R9)
  N(6)-[(R)-dihydrolipoyl]-L-lysyl-[protein] + succinyl-CoA = N(6)-[(R)-S(8)-succinyldihydrolipoyl]-L-lysyl-[protein] + CoA [RHEA:15213]
